Histidine metabolism in Bacillus methanolicus MGA3
Subsystem of EMBL GEMs Bacillus methanolicus MGA3, a genome-scale metabolic model of Bacillus methanolicus MGA3. It holds 10 reactions and 13 genes.
The model file names no subsystems; reactions are grouped by the subsystem or pathway that their identifiers have in BiGG, VMH, KEGG or MetaCyc, so a group may be only a fragment of its pathway.

- H2O + L-Histidinol phosphate => L-Histidinol + Phosphate in the cytosol. Histidinol-phosphatase (EC 3.1.3.15), encoded by WP_003347382.1 or WP_004433961.1 or WP_004435359.1.
- H2O + L-Histidinol + 2 Nicotinamide adenine dinucleotide => 3 H+ + L-Histidine + 2 Nicotinamide adenine dinucleotide - reduced in the cytosol. Histidinol dehydrogenase (EC 1.1.1.23), encoded by WP_003349396.1.
- L-Histidine => Ammonium + Urocanate in the cytosol. Histidase r (EC 4.3.1.3), encoded by WP_003347860.1.
- H2O + Urocanate => 4-Imidazolone-5-propanoate in the cytosol. Urocanase (EC 4.2.1.49), encoded by WP_003347796.1.
- H2O + 4-Imidazolone-5-propanoate => H+ + N-Formimidoyl-L-glutamate in the cytosol. Imidazolonepropionase (EC 3.5.2.7), encoded by WP_003347795.1 or WP_004434910.1.
- ATP + Alpha-D-Ribose 5-phosphate <=> AMP + H+ + 5-Phospho-alpha-D-ribose 1-diphosphate in the cytosol. Phosphoribosylpyrophosphate synthetase (EC 2.7.6.1), encoded by WP_003347153.1.
- ATP + 5-Phospho-alpha-D-ribose 1-diphosphate => Diphosphate + 1-(5-Phosphoribosyl)-ATP in the cytosol. ATP phosphoribosyltransferase (EC 2.4.2.17), encoded by WP_003349394.1.
- H2O + 1-(5-Phosphoribosyl)-ATP => H+ + Diphosphate + 1-(5-Phosphoribosyl)-AMP in the cytosol. Phosphoribosyl-ATP pyrophosphatase (EC 3.6.1.31), encoded by WP_003349404.1 or WP_004434402.1.
- H2O + 1-(5-Phosphoribosyl)-AMP => 1-(5-Phosphoribosyl)-5-[(5-phosphoribosylamino)methylideneamino]imidazole-4-carboxamide in the cytosol. Phosphoribosyl-AMP cyclohydrolase (EC 3.5.4.19), encoded by WP_004434402.1.
- 1-(5-Phosphoribosyl)-5-[(5-phosphoribosylamino)methylideneamino]imidazole-4-carboxamide <=> 5-[(5-phospho-1-deoxyribulos-1-ylamino)methylideneamino]-1-(5-phosphoribosyl)imidazole-4-carboxamide in the cytosol. 1-(5-phosphoribosyl)-5-[(5-phosphoribosylamino)methylideneamino)imidazole-4-carboxamide isomerase (EC 5.3.1.16), encoded by WP_003349402.1.

Genes: WP_003349394.1, WP_003347860.1, WP_003349396.1, WP_003347382.1, WP_004433961.1, WP_004435359.1, WP_003347795.1, WP_004434910.1, WP_004434402.1, WP_003349404.1, WP_003349402.1, WP_003347153.1, WP_003347796.1